Organism: Aliishimia ponticola. Proteins placed by automatic annotation (unreviewed entries).

Sub-pathway: L-glutamate 5-semialdehyde from L-glutamate
Step 1 of 2: glutamate 5-kinase (EC 2.7.2.11). Genes: proB (E4Z66_02770, A0A4S4NQP1)
  L-glutamate + ATP = L-glutamyl 5-phosphate + ADP [RHEA:14877]

Sub-pathway: L-proline from L-glutamate 5-semialdehyde
Step 1 of 1: pyrroline-5-carboxylate reductase (EC 1.5.1.2). Genes: proC (E4Z66_09050, A0A4V3XKI4)
  L-proline + NAD(+) = (S)-1-pyrroline-5-carboxylate + NADH + 2 H(+) [RHEA:14105]
  L-proline + NADP(+) = (S)-1-pyrroline-5-carboxylate + NADPH + 2 H(+) [RHEA:14109]

Pathway: L-proline biosynthesis (amino-acid biosynthesis) in Aliishimia ponticola.
